Organism: Zostera marina
Source: MapMan bin assignment (PLAZA 5.0)

Genes assigned to this bin (1):
- Zosma06g07470

MapMan bin: Chromatin organisation > post-translational histone modification > histone lysine methylation > class-I histone methyltransferase activities > PRC2 histone methylation complex > associated protein factors > histone H3 demethylase (ICU11/CP)
Identifier: 12.3.3.2.1.2.7
Parent bin: Chromatin organisation > post-translational histone modification > histone lysine methylation > class-I histone methyltransferase activities > PRC2 histone methylation complex > associated protein factors
